GMP biosynthesis in Rhodoblastus sphagnicola

Class: Purine metabolism. Proteins placed by automatic annotation (unreviewed entries).

Sub-pathway: GMP from XMP (L-Gln route)
Step 1 of 1: GMP synthase (glutamine-hydrolyzing) (EC 6.3.5.2). Genes: guaA (CCR94_20780, A0A2S6MXS7)
  XMP + L-glutamine + ATP + H2O = GMP + L-glutamate + AMP + diphosphate + 2 H(+) [RHEA:11680]
